Geranylgeranyldiphosphate biosynthesis in Oryza glaberrima

Organism: Oryza glaberrima. PlantSEED functional roles with their genes and reactions; genes were assigned by protein similarity to curated Arabidopsis enzymes.

Isopentenyl-diphosphate delta-isomerase (EC 5.3.3.2)
  genes: LOC127772867 (ORGLA05G0142000)
  Isopentenyldiphosphate <=> DMAPP
Geranylgeranyl pyrophosphate synthetase (EC 2.5.1.29)
  genes: ORGLA05G0070700, LOC127780828 (ORGLA07G0257100)
  Isopentenyldiphosphate + Farnesyldiphosphate => PPi + Geranylgeranyl diphosphate

Class: Cofactors

MetaCyc pathways covered: geranylgeranyl diphosphate biosynthesis; trans, trans-farnesyl diphosphate biosynthesis